One subsystem of Path2Models BMID000000142439, a genome-scale metabolic model of Pseudomonas poae RE*1-1-14: 15 reactions and 20 genes.
The model assigns no subsystems; reactions are grouped by the KEGG pathway of their KEGG reaction, so a group may be only a fragment of its pathway. Arrows are two-way because the pipeline did not curate directions.

- H(+) + AMP + Holo-[carboxylase] <=> biotinyl-5'-AMP + Apo-[carboxylase] in the intracellular. Biotinyl-5'-AMP:apo-[carboxylase] ligase (AMP-forming) (EC 6.3.4.10, 6.3.4.11, 6.3.4.15, 6.3.4.9), encoded by birA [H045_18095].
- H(+) + ATP + biotin <=> diphosphate(3-) + biotinyl-5'-AMP in the intracellular. biotin:CoA ligase (AMP-forming) (EC 6.2.1.11, 6.3.4.10, 6.3.4.11, 6.3.4.15, 6.3.4.9), encoded by birA [H045_18095].
- 3 H(+) + dethiobiotin(1-) + ADP + phosphate <=> 7,8-diaminononanoate cation + CO(2) + ATP in the intracellular. 7,8-Diaminononanoate:carbon-dioxide cyclo-ligase (EC 6.3.3.3), encoded by bioD [H045_18430].
- H(+) + L-alanine zwitterion + pimeloyl-CoA(5-) <=> 8-amino-7-oxononanoic acid zwitterion + CoA + CO(2) in the intracellular. 6-Carboxyhexanoyl-CoA:L-alanine C-carboxyhexanoyltransferase (decarboxylating) (EC 2.3.1.47), encoded by bioF [H045_18445].
- 8-amino-7-oxononanoic acid zwitterion + S-adenosyl-L-methionine <=> 7,8-diaminononanoate cation + S-adenosyl-4-methylthio-2-oxobutanoate in the intracellular. S-Adenosyl-L-methionine:8-amino-7-oxononanoate aminotransferase (EC 2.6.1.62), encoded by H045_RS19085 [H045_19065].
- 8-amino-7-oxononanoic acid zwitterion + CO(2) + holo-[acyl-carrier protein] <=> Pimelyl-[acyl-carrier protein] + L-alanine zwitterion in the intracellular. RXN-11484.c (EC 2.3.1.47), encoded by bioF [H045_18445].
- Pimelyl-[acyl-carrier protein] + methanol <=> Pimelyl-[acyl-carrier protein] methyl ester + H2O in the intracellular. pimelyl-[acyl-carrier protein] methyl ester hydrolase (EC 3.1.1.85), encoded by H045_RS18465 [H045_18440].
- CO(2) + holo-[acyl-carrier protein] + 3-Ketopimeloyl-[acp] methyl ester <=> carboxyacetyl-[acyl-carrier protein] + Glutaryl-[acp] methyl ester in the intracellular. glutaryl-[acp]-methyl-ester:malonyl-[acyl-carrier protein] C-acyltransferase (decarboxylating) (EC 2.3.1.179, 2.3.1.41), encoded by fabB [H045_05380] or H045_RS23010 [H045_22990] or fabF [H045_14585] or H045_RS22995 [H045_22975].
- H(+) + S-adenosyl-L-homocysteine + Malonyl-[acp] methyl ester <=> S-adenosyl-L-methionine + carboxyacetyl-[acyl-carrier protein] in the intracellular. S-adenosyl-L-methionine:malonyl-CoA O-methyltransferase (EC 2.1.1.197), encoded by bioC [H045_18435].
- 2 H(+) + dethiobiotin(1-) + 2 S-adenosyl-L-methionine + 2 e(-) + a sulfur acceptor <=> biotin + 2 5'-deoxyadenosine + 2 L-methionine zwitterion in the intracellular. dethiobiotin:sulfur sulfurtransferase (EC 2.8.1.6), encoded by bioB [H045_18450].
- CO(2) + holo-[acyl-carrier protein] + 3-Ketoglutaryl-[acp] methyl ester <=> carboxyacetyl-[acyl-carrier protein] + Malonyl-[acp] methyl ester in the intracellular. malonyl-[acyl-carrier protein]-methyl-ester:malonyl-[acyl-carrier protein] C-acyltransferase (EC 2.3.1.179, 2.3.1.41), encoded by fabB [H045_05380] or H045_RS23010 [H045_22990] or fabF [H045_14585] or H045_RS22995 [H045_22975].
- H(+) + NADPH + 3-Ketoglutaryl-[acp] methyl ester <=> NADP(+) + 3-Hydroxyglutaryl-[acp] methyl ester in the intracellular. 3-hydroxyglutaryl-[acp]-methyl-ester:NADP+ oxidoreductase (EC 1.1.1.100), encoded by H045_RS02300 [H045_02315] or H045_RS02305 [H045_02320] or H045_RS07890 [H045_07900] or H045_RS08795 [H045_08855] or H045_RS10100 [H045_10190] or fabG [H045_14595] or H045_RS23000 [H045_22980] or H045_RS23995 [H045_23965].
- H2O + Enoylglutaryl-[acp] methyl ester <=> 3-Hydroxyglutaryl-[acp] methyl ester in the intracellular. 3-hydroxyglutaryl-[acp]-methyl-ester hydro-lyase (EC 4.2.1.59), encoded by fabZ [H045_03215].
- H(+) + NADPH + 3-Ketopimeloyl-[acp] methyl ester <=> NADP(+) + 3-Hydroxypimeloyl-[acp] methyl ester in the intracellular. 3-hydroxypimeloyl-[acp]-methyl-ester:NADP+ oxidoreductase (EC 1.1.1.100), encoded by H045_RS02300 [H045_02315] or H045_RS02305 [H045_02320] or H045_RS07890 [H045_07900] or H045_RS08795 [H045_08855] or H045_RS10100 [H045_10190] or fabG [H045_14595] or H045_RS23000 [H045_22980] or H045_RS23995 [H045_23965].
- H2O + Enoylpimeloyl-[acp] methyl ester <=> 3-Hydroxypimeloyl-[acp] methyl ester in the intracellular. 3-hydroxypimeloyl-[acp]-methyl-ester hydro-lyase (EC 4.2.1.59), encoded by fabZ [H045_03215].

Genes: birA, bioB, bioD, H045_RS19085, bioF, H045_RS18465, bioC, H045_RS02300, H045_RS02305, H045_RS07890, H045_RS08795, H045_RS10100, fabG, H045_RS23000, H045_RS23995, fabZ, fabB, H045_RS23010, fabF, H045_RS22995

Subsystem: Biotin metabolism